Organism: Neodrepanis coruscans. Proteins placed by automatic annotation (unreviewed entries).

Member: alpha-1,3-mannosyl-glycoprotein 2-beta-N-acetylglucosaminyltransferase (EC 2.4.1.101). Genes: Pomgnt1 (NEOCOR_R01406, A0A7L2S2Z7)
  N(4)-(alpha-D-Man-(1->3)-[alpha-D-Man-(1->3)-[alpha-D-Man-(1->6)]-alpha-D-Man-(1->6)]-beta-D-Man-(1->4)-beta-D-GlcNAc-(1->4)-beta-D-GlcNAc)-L-asparaginyl-[protein] (N-glucan mannose isomer 5A1,2) + UDP-N-acetyl-alpha-D-glucosamine = N(4)-{beta-D-GlcNAc-(1->2)-alpha-D-Man-(1->3)-[alpha-D-Man-(1->3)-[alpha-D-Man-(1->6)]-alpha-D-Man-(1->6)]-beta-D-Man-(1->4)-beta-D-GlcNAc-(1->4)-beta-D-GlcNAc}-L-asparaginyl-[protein] + UDP + H(+) [RHEA:11456]
  3-O-(alpha-D-mannosyl)-L-threonyl-[protein] + UDP-N-acetyl-alpha-D-glucosamine = 3-O-(N-acetyl-beta-D-glucosaminyl-(1->2)-alpha-D-mannosyl)-L-threonyl-[protein] + UDP + H(+) [RHEA:54128]
Member: alpha-1,6-mannosyl-glycoprotein 2-beta-N-acetylglucosaminyltransferase (EC 2.4.1.143). Genes: Mgat2 (NEOCOR_R08701, A0A7L2RWN0)
  an N(4)-{beta-D-GlcNAc-(1->2)-alpha-D-Man-(1->3)-[alpha-D-Man-(1->6)]-beta-D-Man-(1->4)-beta-D-GlcNAc-(1->4)-beta-D-GlcNAc}-L-asparaginyl-[protein] + UDP-N-acetyl-alpha-D-glucosamine = N(4)-{beta-D-GlcNAc-(1->2)-alpha-D-Man-(1->3)-[beta-D-GlcNAc-(1->2)-alpha-D-Man-(1->6)]-beta-D-Man-(1->4)-beta-D-GlcNAc-(1->4)-beta-D-GlcNAc}-L-asparaginyl-[protein] + UDP + H(+) [RHEA:12941]
Member: UDP-N-acetylglucosamine--dolichyl-phosphate N-acetylglucosaminephosphotransferase (EC 2.7.8.15). Genes: Dpagt1 (NEOCOR_R02568, A0A7L2RFE3)
  a di-trans,poly-cis-dolichyl phosphate + UDP-N-acetyl-alpha-D-glucosamine = an N-acetyl-alpha-D-glucosaminyl-diphospho-di-trans,poly-cis-dolichol + UMP [RHEA:13289]
Member: dolichyldiphosphatase (EC 3.6.1.43). Genes: Dolpp1 (NEOCOR_R03246, A0A7L2RK57)
  a di-trans,poly-cis-dolichyl diphosphate + H2O = a di-trans,poly-cis-dolichyl phosphate + phosphate + H(+) [RHEA:14385]
Member: N-acetylgalactosaminide beta-1,3-galactosyltransferase (EC 2.4.1.122). Genes: C1galt1 (NEOCOR_R00467, A0A7L2RPS2)
  an N-acetyl-alpha-D-galactosaminyl derivative + UDP-alpha-D-galactose = a beta-D-galactosyl-(1->3)-N-acetyl-alpha-D-galactosaminyl derivative + UDP + H(+) [RHEA:15621]
Member: alpha-1,6-mannosyl-glycoprotein 6-beta-N-acetylglucosaminyltransferase (EC 2.4.1.155). Genes: Mgat5 (NEOCOR_R01305, A0A7L2RG92)
  N(4)-{beta-D-GlcNAc-(1->2)-[beta-D-GlcNAc-(1->4)]-alpha-D-Man-(1->3)-[beta-D-GlcNAc-(1->2)-alpha-D-Man-(1->6)]-beta-D-Man-(1->4)-beta-D-GlcNAc-(1->4)-beta-D-GlcNAc}-L-asparaginyl-[protein] + UDP-N-acetyl-alpha-D-glucosamine = N(4)-{beta-D-GlcNAc-(1->2)-[beta-D-GlcNAc-(1->4)]-alpha-D-Man-(1->3)-[beta-D-GlcNAc-(1->2)-[beta-D-GlcNAc-(1->6)]-alpha-D-Man-(1->6)]-beta-D-Man-(1->4)-beta-D-GlcNAc-(1->4)-beta-D-GlcNAc}-L-asparaginyl-[protein] + UDP + H(+) [RHEA:16921]
Member: dolichyl-diphosphooligosaccharide--protein glycotransferase (EC 2.4.99.18). Genes: Stt3a (NEOCOR_R01039, A0A7L2S2B1)
  a di-trans,poly-cis-dolichyl diphosphooligosaccharide + L-asparaginyl-[protein] = N(4)-(oligosaccharide-(1->4)-N-acetyl-beta-D-glucosaminyl-(1->4)-N-acetyl-beta-D-glucosaminyl)-L-asparaginyl-[protein] + a di-trans,poly-cis-dolichyl diphosphate + H(+) [RHEA:22980]
Member: galactosylgalactosylxylosylprotein 3-beta-glucuronosyltransferase (EC 2.4.1.135). Genes: B3gat1 (NEOCOR_R03496, A0A7L2RPY7)
  3-O-(beta-D-galactosyl-(1->3)-beta-D-galactosyl-(1->4)-beta-D-xylosyl)-L-seryl-[protein] + UDP-alpha-D-glucuronate = 3-O-(beta-D-GlcA-(1->3)-beta-D-Gal-(1->3)-beta-D-Gal-(1->4)-beta-D-Xyl)-L-seryl-[protein] + UDP + H(+) [RHEA:24168]
Member: GDP-Man:Man1GlcNAc2-PP-dolichol alpha-1,3-mannosyltransferase (EC 2.4.1.132); GDP-Man:Man2GlcNAc2-PP-dolichol alpha-1,6-mannosyltransferase (EC 2.4.1.257). Genes: Alg2 (NEOCOR_R09318, A0A7L2RY48)
  a beta-D-Man-(1->4)-beta-D-GlcNAc-(1->4)-alpha-D-GlcNAc-diphospho-di-trans,poly-cis-dolichol + GDP-alpha-D-mannose = an alpha-D-Man-(1->3)-beta-D-Man-(1->4)-beta-D-GlcNAc-(1->4)-alpha-D-GlcNAc-diphospho-di-trans,poly-cis-dolichol + GDP + H(+) [RHEA:29515]
  an alpha-D-Man-(1->3)-beta-D-Man-(1->4)-beta-D-GlcNAc-(1->4)-alpha-D-GlcNAc-diphospho-di-trans,poly-cis-dolichol + GDP-alpha-D-mannose = an alpha-D-Man-(1->3)-[alpha-D-Man-(1->6)]-beta-D-Man-(1->4)-beta-D-GlcNAc-(1->4)-alpha-D-GlcNAc-diphospho-di-trans,poly-cis-dolichol + GDP + H(+) [RHEA:29519]
Member: GDP-Man:Man3GlcNAc2-PP-dolichol alpha-1,2-mannosyltransferase (EC 2.4.1.131). Genes: Alg11 (NEOCOR_R02388, A0A7L2REH2)
  an alpha-D-Man-(1->3)-[alpha-D-Man-(1->6)]-beta-D-Man-(1->4)-beta-D-GlcNAc-(1->4)-alpha-D-GlcNAc-diphospho-di-trans,poly-cis-dolichol + 2 GDP-alpha-D-mannose = an alpha-D-Man-(1->2)-alpha-D-Man-(1->2)-alpha-D-Man-(1->3)-[alpha-D-Man-(1->6)]-beta-D-Man-(1->4)-beta-D-GlcNAc-(1->4)-alpha-D-GlcNAc-diphospho-di-trans,poly-cis-dolichol + 2 GDP + 2 H(+) [RHEA:29523]
Member: dolichyl-P-Man:Man5GlcNAc2-PP-dolichol alpha-1,3-mannosyltransferase (EC 2.4.1.258). Genes: Alg3 (NEOCOR_R01295, A0A7L2S050)
  an alpha-D-Man-(1->2)-alpha-D-Man-(1->2)-alpha-D-Man-(1->3)-[alpha-D-Man-(1->6)]-beta-D-Man-(1->4)-beta-D-GlcNAc-(1->4)-alpha-D-GlcNAc-diphospho-di-trans,poly-cis-dolichol + a di-trans,poly-cis-dolichyl beta-D-mannosyl phosphate = an alpha-D-Man-(1->2)-alpha-D-Man-(1->2)-alpha-D-Man-(1->3)-[alpha-D-Man-(1->3)-alpha-D-Man-(1->6)]-beta-D-Man-(1->4)-beta-D-GlcNAc-(1->4)-alpha-D-GlcNAc-diphospho-di-trans,poly-cis-dolichol + a di-trans,poly-cis-dolichyl phosphate + H(+) [RHEA:29527]
Member: protein O-mannose beta-1,4-N-acetylglucosaminyltransferase (EC 2.4.1.312). Genes: Pomgnt2 (NEOCOR_R01492, A0A7L2RD83)
  3-O-(alpha-D-mannosyl)-L-threonyl-[protein] + UDP-N-acetyl-alpha-D-glucosamine = 3-O-(N-acetyl-beta-D-glucosaminyl-(1->4)-alpha-D-mannosyl)-L-threonyl-[protein] + UDP + H(+) [RHEA:37663]
Member: polypeptide N-acetylgalactosaminyltransferase (EC 2.4.1.41). Genes: Galnt2 (NEOCOR_R06678, A0A7L2RDZ3)
  L-threonyl-[protein] + UDP-N-acetyl-alpha-D-galactosamine = a 3-O-[N-acetyl-alpha-D-galactosaminyl]-L-threonyl-[protein] + UDP + H(+) [RHEA:52424]
  L-seryl-[protein] + UDP-N-acetyl-alpha-D-galactosamine = a 3-O-[N-acetyl-alpha-D-galactosaminyl]-L-seryl-[protein] + UDP + H(+) [RHEA:23956]
Member: dolichyl-phosphate-mannose--protein mannosyltransferase (EC 2.4.1.109). Genes: Pomt1 (NEOCOR_R01488, A0A7L2RN68)
  a di-trans,poly-cis-dolichyl beta-D-mannosyl phosphate + L-threonyl-[protein] = 3-O-(alpha-D-mannosyl)-L-threonyl-[protein] + a di-trans,poly-cis-dolichyl phosphate + H(+) [RHEA:53396]
  a di-trans,poly-cis-dolichyl beta-D-mannosyl phosphate + L-seryl-[protein] = 3-O-(alpha-D-mannosyl)-L-seryl-[protein] + a di-trans,poly-cis-dolichyl phosphate + H(+) [RHEA:17377]
Member. Genes: Fut7 (NEOCOR_R02373, A0A7L2RY84)
  an N-acetyl-alpha-neuraminyl-(2->3)-beta-D-galactosyl-(1->4)-N-acetyl-beta-D-glucosaminyl derivative + GDP-beta-L-fucose = an alpha-Neu5Ac-(2->3)-beta-D-Gal-(1->4)-[alpha-L-Fuc-(1->3)]-beta-D-GlcNAc derivative + GDP + H(+) [RHEA:56076]
Member: 4-galactosyl-N-acetylglucosaminide 3-alpha-L-fucosyltransferase (EC 2.4.1.152). Genes: Fut4 (NEOCOR_R00811, A0A7L2RTH2)
  an N-acetyl-alpha-neuraminyl-(2->3)-beta-D-galactosyl-(1->4)-N-acetyl-beta-D-glucosaminyl derivative + GDP-beta-L-fucose = an alpha-Neu5Ac-(2->3)-beta-D-Gal-(1->4)-[alpha-L-Fuc-(1->3)]-beta-D-GlcNAc derivative + GDP + H(+) [RHEA:56076]
  a beta-D-galactosyl-(1->4)-N-acetyl-beta-D-glucosaminyl derivative + GDP-beta-L-fucose = a beta-D-galactosyl-(1->4)-[alpha-L-fucosyl-(1->3)]-N-acetyl-beta-D-glucosaminyl derivative + GDP + H(+) [RHEA:14257]
  an alpha-Neu5Ac-(2->3)-beta-D-Gal-(1->4)-beta-D-GlcNAc-(1->3)-beta-D-Gal-(1->4)-beta-D-GlcNAc derivative + GDP-beta-L-fucose = an alpha-Neu5Ac-(2->3)-beta-D-Gal-(1->4)-beta-D-GlcNAc-(1->3)-beta-D-Gal-(1->4)-[alpha-L-Fuc-(1->3)]-beta-D-GlcNAc derivative + GDP + H(+) [RHEA:68044]
  an alpha-Neu5Ac-(2->3)-beta-D-Gal-(1->4)-beta-D-GlcNAc6S derivative + GDP-beta-L-fucose = an alpha-Neu5Ac-(2->3)-beta-D-Gal-(1->4)-[alpha-L-Fuc-(1->3)]-beta-D-GlcNAc6S derivative + GDP + H(+) [RHEA:62004]
Member: peptide-O-fucosyltransferase (EC 2.4.1.221). Genes: Fut10 (NEOCOR_R07428, A0A7L2RH36), Fut11 (NEOCOR_R05152, A0A7L2RRK7), Pofut1 (NEOCOR_R04740, A0A7L2RWE3)
  L-seryl-[protein] + GDP-beta-L-fucose = 3-O-(alpha-L-fucosyl)-L-seryl-[protein] + GDP + H(+) [RHEA:63644]
  L-threonyl-[protein] + GDP-beta-L-fucose = 3-O-(alpha-L-fucosyl)-L-threonyl-[protein] + GDP + H(+) [RHEA:70491]
Member: polyprenal reductase (EC 1.3.1.94); 3-oxo-5alpha-steroid 4-dehydrogenase (NADP(+)) (EC 1.3.1.22). Genes: Srd5a3 (NEOCOR_R00215, A0A7L2RQ08)
  a di-trans,poly-cis-dolichal + NADP(+) = a di-trans,poly-cis-polyprenal + NADPH + H(+) [RHEA:80727]
  a 3-oxo-5alpha-steroid + NADP(+) = a 3-oxo-Delta(4)-steroid + NADPH + H(+) [RHEA:54384]
  androst-4-ene-3,17-dione + NADPH + H(+) = 5alpha-androstan-3,17-dione + NADP(+) [RHEA:50816]
  17beta-hydroxy-5alpha-androstan-3-one + NADP(+) = testosterone + NADPH + H(+) [RHEA:50820]
Other members. Genes: Magt1 (NEOCOR_R00125, A0A7L2RBA4), Galnt7 (NEOCOR_R00668, A0A7L2RGC2), Ostc (NEOCOR_R01543, A0A7L2RGX1), B4galt1 (NEOCOR_R02091, A0A7L2RK81), Rpn2 (NEOCOR_R01620, A0A7L2RNZ2), Dad1 (NEOCOR_R09590, A0A7L2RQ04), Pomt2 (NEOCOR_R04317, A0A7L2RQR4), B4galt3 (NEOCOR_R00660, A0A7L2RRQ2), Dpm3 (NEOCOR_R08713, A0A7L2RSB3), Ogt (NEOCOR_R07841, A0A7L2RVC1), Rpn1 (NEOCOR_R07580, A0A7L2RVS7)

Pathway: protein glycosylation (protein modification) in Neodrepanis coruscans.
